Thiamine diphosphate biosynthesis in Jiangella aurantiaca

Class: Cofactor biosynthesis. Proteins placed by automatic annotation (unreviewed entries).

Sub-pathway: 4-amino-2-methyl-5-diphosphomethylpyrimidine from 5-amino-1-(5-phospho-D-ribosyl)imidazole
Step 2 of 3: hydroxymethylpyrimidine kinase (EC 2.7.1.49); phosphooxymethylpyrimidine kinase (EC 2.7.4.7). Genes: thiD (E1262_22700, A0A4V2YRI1)
  4-amino-5-hydroxymethyl-2-methylpyrimidine + ATP = 4-amino-2-methyl-5-(phosphooxymethyl)pyrimidine + ADP + H(+) [RHEA:23096]
  4-amino-2-methyl-5-(phosphooxymethyl)pyrimidine + ATP = 4-amino-2-methyl-5-(diphosphooxymethyl)pyrimidine + ADP [RHEA:19893]

Sub-pathway: thiamine phosphate from 4-amino-2-methyl-5-diphosphomethylpyrimidine and 4-methyl-5-(2-phosphoethyl)-thiazole
Step 1 of 1: thiamine phosphate synthase (EC 2.5.1.3). Genes: thiE (E1262_10405, A0A4V2YSH6)
  2-[(2R,5Z)-2-carboxy-4-methylthiazol-5(2H)-ylidene]ethyl phosphate + 4-amino-2-methyl-5-(diphosphooxymethyl)pyrimidine + 2 H(+) = thiamine phosphate + CO2 + diphosphate [RHEA:47844]
  2-(2-carboxy-4-methylthiazol-5-yl)ethyl phosphate + 4-amino-2-methyl-5-(diphosphooxymethyl)pyrimidine + 2 H(+) = thiamine phosphate + CO2 + diphosphate [RHEA:47848]
  4-methyl-5-(2-phosphooxyethyl)-thiazole + 4-amino-2-methyl-5-(diphosphooxymethyl)pyrimidine + H(+) = thiamine phosphate + diphosphate [RHEA:22328]

Not placed at a step:
Member: glycine oxidase (EC 1.4.3.19). Genes: thiO (E1262_10410, A0A4R5ACS1)
  glycine + O2 + H2O = glyoxylate + H2O2 + NH4(+) [RHEA:11532]
Member: thiazole synthase (EC 2.8.1.10). Genes: thiG (E1262_10420, A0A4R5AFS1)
  [ThiS sulfur-carrier protein]-C-terminal-Gly-aminoethanethioate + 2-iminoacetate + 1-deoxy-D-xylulose 5-phosphate = [ThiS sulfur-carrier protein]-C-terminal Gly-Gly + 2-[(2R,5Z)-2-carboxy-4-methylthiazol-5(2H)-ylidene]ethyl phosphate + 2 H2O + H(+) [RHEA:26297]
